Organism: Chlamydomonas reinhardtii
Source: MapMan bin assignment (PLAZA 5.0)

Genes assigned to this bin (1):
- CHLRE_13g571950v5 (uncharacterized protein)

MapMan bin: Protein modification > methylation > glutamate O-carboxy-methyltransferase
Identifier: 18.10.1
Parent bin: Protein modification > methylation
